Organism: Mus musculus (translated from human by orthology)

Regulation collected from pathway and interaction resources:
Atm (Serine-protein kinase ATM) acts on [this gene product] [SPIKE; PMID 17525332]
Cdk2 (Cyclin-dependent kinase 2) acts on [this gene product] [PhosphoSite; PMID 31615875]
Ar (Androgen receptor) regulates transcription of [this gene product] [HTRIdb; PMID 20610535]
Phosphorylation at Ser96 by Cdk2 [PhosphoSite]
Phosphorylation at Ser111 by Cdk2 [PhosphoSite]

Target: Etaa1
Identifier: Q5SVT3
Protein name: Ewing's tumor-associated antigen 1 homolog